# Porphyrin metabolism - Pyrobaculum sp. WP30
KEGG pathway pyw00860
Organism: Pyrobaculum sp. WP30 (Prokaryotes > Archaea > Thermoproteota > Pyrobaculum)
Genes are placed on KEGG's reference pathway by orthology. The organism may not use every step.
Class: Metabolism > Metabolism of cofactors and vitamins

Cobalamin biosynthesis, anaerobic, uroporphyrinogen III => sirohydrochlorin => cobyrinate a,c-diamide (module M00924, partly present):
1. Uroporphyrinogen III => Precorrin 2. 2 S-Adenosyl-L-methionine + Uroporphyrinogen III <=> 2 S-Adenosyl-L-homocysteine + Precorrin 2 (R03194, EC 2.1.1.107). Catalysed by uroporphyrin-III C-methyltransferase: PYWP30_02137.
2. Precorrin 2 => Sirohydrochlorin. Precorrin 2 + NAD+ <=> Sirohydrochlorin + NADH + H+ (R03947, EC 1.3.1.76). Catalysed by precorrin-2 dehydrogenase: PYWP30_02134.
3. Sirohydrochlorin => Cobalt-sirohydrochlorin. Reaction R05807. No gene is listed for this step.
4. Cobalt-sirohydrochlorin => Cobalt-factor III. Cobalt-sirohydrochlorin + S-Adenosyl-L-methionine <=> Cobalt-factor III + S-Adenosyl-L-homocysteine (R05808, EC 2.1.1.151). Catalysed by precorrin-2/cobalt-factor-2 C20-methyltransferase: PYWP30_00406.
5. Cobalt-factor III => Cobalt-precorrin 4. S-Adenosyl-L-methionine + Cobalt-factor III + Reduced acceptor <=> S-Adenosyl-L-homocysteine + Cobalt-precorrin 4 + Acceptor (R11580, EC 2.1.1.272). Catalysed by precorrin-3B C17-methyltransferase / cobalt-factor III methyltransferase: PYWP30_00409.
6. Cobalt-precorrin 4 => Cobalt-precorrin 5A. Cobalt-precorrin 4 + S-Adenosyl-L-methionine <=> Cobalt-precorrin 5A + S-Adenosyl-L-homocysteine (R05810, EC 2.1.1.271). Catalysed by precorrin-4/cobalt-precorrin-4 C11-methyltransferase: PYWP30_00405.
7. Cobalt-precorrin 5A => Cobalt-precorrin 5B. Cobalt-precorrin 5A + H2O <=> Cobalt-precorrin 5B + Acetaldehyde (R07772, EC 3.7.1.12). Catalysed by cobalt-precorrin 5A hydrolase: PYWP30_00364.
8. Cobalt-precorrin 5B => Cobalt-precorrin 6. Cobalt-precorrin 5B + S-Adenosyl-L-methionine <=> Cobalt-precorrin 6 + S-Adenosyl-L-homocysteine (R07773, EC 2.1.1.195). Catalysed by cobalt-precorrin-5B (C1)-methyltransferase: PYWP30_00408.
9. Cobalt-precorrin 6 => Cobalt-dihydro-precorrin 6. Reaction R05812. No gene is listed for this step.
10. Cobalt-dihydro-precorrin 6 => Cobalt-precorrin 7. Cobalt-dihydro-precorrin 6 + S-Adenosyl-L-methionine <=> Cobalt-precorrin 7 + S-Adenosyl-L-homocysteine + CO2 (R07774, EC 2.1.1.196). Catalysed by cobalt-precorrin-6B (C15)-methyltransferase: PYWP30_00407.
11. Cobalt-precorrin 7 => Cobalt-precorrin 8. Cobalt-precorrin 7 + S-Adenosyl-L-methionine <=> Cobalt-precorrin 8 + S-Adenosyl-L-homocysteine (R07775, EC 2.1.1.289). Catalysed by cobalt-precorrin-7 (C5)-methyltransferase: PYWP30_00372.
12. Cobalt-precorrin 8 <=> Cobyrinate (R05814, EC 5.4.99.60). Catalysed by precorrin-8X/cobalt-precorrin-8 methylmutase: PYWP30_00410.
13. Cobyrinate => Cob(II)yrinate a,c diamide. Reaction R05815. No gene is listed for this step.

Siroheme biosynthesis, glutamyl-tRNA => siroheme (module M00846, partly present):
1. L-Glutamyl-tRNA(Glu) => (S)-4-Amino-5-oxopentanoate. L-Glutamyl-tRNA(Glu) + NADPH + H+ <=> (S)-4-Amino-5-oxopentanoate + tRNA(Glu) + NADP+ (R04109, EC 1.2.1.70). Catalysed by glutamyl-tRNA reductase: PYWP30_02162.
2. (S)-4-Amino-5-oxopentanoate => 5-Aminolevulinate. 5-Aminolevulinate <=> (S)-4-Amino-5-oxopentanoate (R02272, EC 5.4.3.8). Catalysed by glutamate-1-semialdehyde 2,1-aminomutase: PYWP30_02138.
3. 5-Aminolevulinate => Porphobilinogen. 2 5-Aminolevulinate <=> Porphobilinogen + 2 H2O (R00036, EC 4.2.1.24). Catalysed by porphobilinogen synthase: PYWP30_01099.
4. Porphobilinogen => Hydroxymethylbilane. 4 Porphobilinogen + H2O <=> Hydroxymethylbilane + 4 Ammonia (R00084, EC 2.5.1.61). Catalysed by hydroxymethylbilane synthase: PYWP30_01107.
5. Hydroxymethylbilane => Uroporphyrinogen III. Hydroxymethylbilane <=> Uroporphyrinogen III + H2O (R03165, EC 4.2.1.75). Catalysed by uroporphyrinogen-III synthase: PYWP30_00399, PYWP30_02136.
6. Uroporphyrinogen III => Precorrin 2. Reaction R03194 (PYWP30_02137), as in step 1 of module M00924.
7. Precorrin 2 => Sirohydrochlorin. Reaction R03947 (PYWP30_02134), as in step 2 of module M00924.
8. Sirohydrochlorin => Siroheme. Reaction R02864. No gene is listed for this step.

Heme biosynthesis, archaea, siroheme => heme (module M00847, partly present):
1. Siroheme => 12,18-Didecarboxysiroheme. Reaction R12000. No gene is listed for this step.
2. 12,18-Didecarboxysiroheme <=> Fe-coproporphyrin III (R12001). Catalysed by Fe-coproporphyrin III synthase: PYWP30_01111.
3. Fe-coproporphyrin III => Heme. Fe-coproporphyrin III + 2 S-Adenosyl-L-methionine <=> Heme + 2 CO2 + 2 5'-Deoxyadenosine + 2 L-Methionine (R12002, EC 1.3.98.6). Catalysed by AdoMet-dependent heme synthase: PYWP30_02139.

Further reactions:
Precorrin 2 => Precorrin 3A. S-Adenosyl-L-methionine + Precorrin 2 <=> S-Adenosyl-L-homocysteine + Precorrin 3A + H+ (R03948, EC 2.1.1.130). Catalysed by precorrin-2/cobalt-factor-2 C20-methyltransferase: PYWP30_00406.
Precorrin 3B => Precorrin 4. S-Adenosyl-L-methionine + Precorrin 3B <=> S-Adenosyl-L-homocysteine + Precorrin 4 (R05180, EC 2.1.1.131). Catalysed by precorrin-3B C17-methyltransferase / cobalt-factor III methyltransferase: PYWP30_00409.
Precorrin 4 => Precorrin 5. S-Adenosyl-L-methionine + Precorrin 4 <=> S-Adenosyl-L-homocysteine + Precorrin 5 (R05181, EC 2.1.1.133). Catalysed by precorrin-4/cobalt-precorrin-4 C11-methyltransferase: PYWP30_00405.
Precorrin 8X <=> Hydrogenobyrinate (R05177, EC 5.4.99.61). Catalysed by precorrin-8X/cobalt-precorrin-8 methylmutase: PYWP30_00410.
L-Glutamate => L-Glutamyl-tRNA(Glu). tRNA(Glu) + L-Glutamate + ATP <=> L-Glutamyl-tRNA(Glu) + Diphosphate + AMP (R05578, EC 6.1.1.17). Catalysed by glutamyl-tRNA synthetase: PYWP30_01875.
Cob(II)yrinate a,c diamide => Adenosyl cobyrinate a,c diamide. 2 ATP + 2 Cob(II)yrinate a,c diamide + [Reduced NADPH---hemoprotein reductase] <=> 2 Triphosphate + 2 Adenosyl cobyrinate a,c diamide + [Oxidized NADPH---hemoprotein reductase] (R12184, EC 2.5.1.17). Catalysed by cob(I)alamin adenosyltransferase: PYWP30_00357.
Adenosyl cobyrinate hexaamide => Adenosyl cobinamide. ATP + Adenosyl cobyrinate hexaamide + (R)-1-Aminopropan-2-ol <=> ADP + Orthophosphate + Adenosyl cobinamide (R07302, EC 6.3.1.10). Catalysed by adenosylcobinamide-phosphate synthase: PYWP30_00371.
Adenosyl cobyrinate hexaamide => Adenosyl cobinamide phosphate. Adenosyl cobyrinate hexaamide + D-1-Aminopropan-2-ol O-phosphate + ATP <=> Adenosyl cobinamide phosphate + ADP + Orthophosphate (R06529, EC 6.3.1.10). Catalysed by adenosylcobinamide-phosphate synthase: PYWP30_00371.
Adenosyl cobinamide phosphate => Adenosine-GDP-cobinamide. Adenosyl cobinamide phosphate + GTP <=> Adenosine-GDP-cobinamide + Diphosphate (R05222, EC 2.7.7.62). Catalysed by adenosylcobinamide-phosphate guanylyltransferase: PYWP30_00358.
Adenosine-GDP-cobinamide + alpha-Ribazole => Cobamide coenzyme. Cobamide coenzyme + GMP <=> Adenosine-GDP-cobinamide + alpha-Ribazole (R05223, EC 2.7.8.26). Catalysed by adenosylcobinamide-GDP ribazoletransferase: PYWP30_00365.
Cob(I)yrinate a,c diamide => Adenosyl cobyrinate a,c diamide. Cob(I)yrinate a,c diamide + ATP <=> Adenosyl cobyrinate a,c diamide + Triphosphate (R05220, EC 2.5.1.17). Catalysed by cob(I)alamin adenosyltransferase: PYWP30_00357.
Heme => Heme O. Heme + H2O + trans,trans-Farnesyl diphosphate <=> Heme O + Diphosphate (R07411, EC 2.5.1.141). Catalysed by heme o synthase: PYWP30_01944.
Cob(I)alamin => Cobamide coenzyme. ATP + Cob(I)alamin <=> Triphosphate + Cobamide coenzyme (R01492, EC 2.5.1.17). Catalysed by cob(I)alamin adenosyltransferase: PYWP30_00357.
Cobinamide => Adenosyl cobinamide. ATP + Cobinamide <=> Triphosphate + Adenosyl cobinamide (R07268, EC 2.5.1.17). Catalysed by cob(I)alamin adenosyltransferase: PYWP30_00357.
